Pathway: Terpenoid backbone biosynthesis - Archaeon GW2011_AR10
KEGG pathway agw00900
Organism: Archaeon GW2011_AR10 (Prokaryotes > Archaea > unclassified Archaea)
Derived from the reference map by orthology, which does not show that the pathway is active here.
Class: Metabolism > Metabolism of terpenoids and polyketides

[C10-C20 isoprenoid biosynthesis, bacteria (module M00364, complete in this genome)]
Step 1: Dimethylallyl diphosphate + Isopentenyl diphosphate => Geranyl diphosphate. Dimethylallyl diphosphate + Isopentenyl diphosphate <=> Diphosphate + Geranyl diphosphate (R01658, EC 2.5.1.1). Catalysed by geranylgeranyl diphosphate synthase, type I: QT03_C0001G1097.
Step 2: Geranyl diphosphate + Isopentenyl diphosphate => trans,trans-Farnesyl diphosphate. Geranyl diphosphate + Isopentenyl diphosphate <=> Diphosphate + trans,trans-Farnesyl diphosphate (R02003, EC 2.5.1.10). Catalysed by geranylgeranyl diphosphate synthase, type I: QT03_C0001G1097.
Step 3: trans,trans-Farnesyl diphosphate + Isopentenyl diphosphate => Geranylgeranyl diphosphate. trans,trans-Farnesyl diphosphate + Isopentenyl diphosphate <=> Diphosphate + Geranylgeranyl diphosphate (R02061, EC 2.5.1.29). Catalysed by geranylgeranyl diphosphate synthase, type I: QT03_C0001G1097.

[C5 isoprenoid biosynthesis, mevalonate pathway (module M00095, partly present)]
Step 1: Acetyl-CoA <=> Acetoacetyl-CoA. 2 Acetyl-CoA <=> CoA + Acetoacetyl-CoA (R00238, EC 2.3.1.9). Catalysed by acetyl-CoA C-acetyltransferase: QT03_C0001G1026.
Step 2: Acetoacetyl-CoA + Acetyl-CoA => (S)-3-Hydroxy-3-methylglutaryl-CoA. (S)-3-Hydroxy-3-methylglutaryl-CoA + CoA <=> Acetyl-CoA + H2O + Acetoacetyl-CoA (R01978, EC 2.3.3.10). Catalysed by hydroxymethylglutaryl-CoA synthase: QT03_C0001G1024.
Step 3: (S)-3-Hydroxy-3-methylglutaryl-CoA => (R)-Mevalonate. Reaction R02082. No gene is listed for this step.
Step 4: (R)-Mevalonate => (R)-5-Phosphomevalonate. ATP + (R)-Mevalonate <=> ADP + (R)-5-Phosphomevalonate (R02245, EC 2.7.1.36). Catalysed by mevalonate kinase: QT03_C0001G1031.
Step 5: (R)-5-Phosphomevalonate => (R)-5-Diphosphomevalonate. ATP + (R)-5-Phosphomevalonate <=> ADP + (R)-5-Diphosphomevalonate (R03245, EC 2.7.4.2). Catalysed by phosphomevalonate kinase: QT03_C0001G1034.
Step 6: (R)-5-Diphosphomevalonate => Isopentenyl diphosphate. ATP + (R)-5-Diphosphomevalonate <=> ADP + Orthophosphate + Isopentenyl diphosphate + CO2 (R01121, EC 4.1.1.33). Catalysed by diphosphomevalonate decarboxylase: QT03_C0001G1032.
Step 7: Isopentenyl diphosphate <=> Dimethylallyl diphosphate (R01123, EC 5.3.3.2). Catalysed by isopentenyl-diphosphate Delta-isomerase: QT03_C0001G1035.

[Further reactions]
* (S)-3-Hydroxy-3-methylglutaryl-CoA <=> (R)-Mevalonate. (R)-Mevalonate + CoA + 2 NAD+ <=> (S)-3-Hydroxy-3-methylglutaryl-CoA + 2 NADH + 2 H+ (R02081, EC 1.1.1.88). Catalysed by hydroxymethylglutaryl-CoA reductase: QT03_C0001G1023.
* Geranylgeranyl diphosphate => tritrans,heptacis-Undecaprenyl diphosphate. Geranylgeranyl diphosphate + 7 Isopentenyl diphosphate <=> 7 Diphosphate + tritrans,heptacis-Undecaprenyl diphosphate (R09730, EC 2.5.1.89). Catalysed by tritrans,polycis-undecaprenyl-diphosphate synthase [geranylgeranyl-diphosphate specific]: QT03_C0001G0549, uppS (QT03_C0001G0683), QT03_C0001G0830.

[Modules complete in this genome]
* C10-C20 isoprenoid biosynthesis, bacteria (M00364)
* C10-C20 isoprenoid biosynthesis, archaea (M00365)
